One subsystem of EMBL GEMs Aerococcus urinae CCUG36881, a genome-scale metabolic model of Aerococcus urinae CCUG36881: 81 reactions and 95 genes.
The model file names no subsystems; reactions are grouped by the subsystem or pathway that their identifiers have in BiGG, VMH, KEGG or MetaCyc, so a group may be only a fragment of its pathway.

reaction | equation | compartment | EC | gene rule | PMID
2 Phosphoglycolate transport inout via proton symport | H+ [extracellular space] + 2-Phosphoglycolate [extracellular space] <=> 2-Phosphoglycolate [cytosol] + H+ [cytosol] | several | - | - | -
L arabinitol transport via passive diffusion | L Arabinitol [extracellular space] <=> L Arabinitol [cytosol] | several | - | - | -
N-Acetyl-D-glucosamine transport via PEP:Pyr PTS | Phosphoenolpyruvate [cytosol] + N-Acetyl-D-glucosamine [extracellular space] => N-Acetyl-D-glucosamine 6-phosphate [cytosol] + Pyruvate [cytosol] | several | - | nagE [WP_060778466_1] | -
L-alanine transport via ABC system | ATP [cytosol] + H2O [cytosol] + L-Alanine [extracellular space] => ADP [cytosol] + L-Alanine [cytosol] + H+ [cytosol] + Phosphate [cytosol] | several | - | AWM73_RS00225 [WP_060777527_1] and AWM73_RS00240 [WP_060777529_1] and AWM73_RS00245 [WP_060777530_1] and AWM73_RS00250 [WP_060777531_1] and AWM73_RS00235 [WP_076340191_1] | -
Cadmium transport out via ABC system | ATP [cytosol] + Cadmium [cytosol] + H2O [cytosol] => ADP [cytosol] + H+ [cytosol] + Phosphate [cytosol] + Cadmium [extracellular space] | several | 3.6.3.46 | AWM73_RS08715 [WP_060778985_1] | -
Cadminum transport out via antiport | Cadmium [cytosol] + H+ [extracellular space] + Potassium [extracellular space] => H+ [cytosol] + Potassium [cytosol] + Cadmium [extracellular space] | several | - | WP_082702886.1 | -
Choline transport via ABC system | ATP [cytosol] + H2O [cytosol] + Choline [extracellular space] => ADP [cytosol] + Choline [cytosol] + H+ [cytosol] + Phosphate [cytosol] | several | - | (AWM73_RS06750 [WP_060778649_1] and AWM73_RS06755 [WP_060778650_1]) or (AWM73_RS04440 [WP_013669043_1] and AWM73_RS04445 [WP_060778257_1] and AWM73_RS04455 [WP_060778258_1] and AWM73_RS04450 [WP_060779064_1]) | -
Choline sulfate transport in via ABC system | ATP [cytosol] + H2O [cytosol] + Choline sulfate [extracellular space] => ADP [cytosol] + H+ [cytosol] + Phosphate [cytosol] + Choline sulfate [cytosol] | several | - | AWM73_RS04440 [WP_013669043_1] and AWM73_RS04445 [WP_060778257_1] and AWM73_RS04455 [WP_060778258_1] and AWM73_RS04450 [WP_060779064_1] | -
Cobalt transport via ABC system | ATP [cytosol] + H2O [cytosol] + Co2+ [extracellular space] => ADP [cytosol] + Co2+ [cytosol] + H+ [cytosol] + Phosphate [cytosol] | several | - | (AWM73_RS00390 [WP_060777557_1] and AWM73_RS00395 [WP_060777558_1]) or (AWM73_RS06825 [WP_060778662_1] and AWM73_RS06830 [WP_060778663_1] and AWM73_RS06835 [WP_060778664_1]) or (AWM73_RS08690 [WP_060778980_1] and AWM73_RS08695 [WP_060778981_1] and AWM73_RS08700 [WP_060778982_1]) | -
COAt | CoA [extracellular space] <=> CoA [cytosol] | several | - | - | -
L-carnitine transport via ABC system | ATP [cytosol] + H2O [cytosol] + L-Carnitine [extracellular space] => ADP [cytosol] + L-Carnitine [cytosol] + H+ [cytosol] + Phosphate [cytosol] | several | - | (AWM73_RS06750 [WP_060778649_1] and AWM73_RS06755 [WP_060778650_1]) or (AWM73_RS04440 [WP_013669043_1] and AWM73_RS04445 [WP_060778257_1] and AWM73_RS04455 [WP_060778258_1] and AWM73_RS04450 [WP_060779064_1]) | -
Crotonobetaine transport in via ABC system | ATP [cytosol] + H2O [cytosol] + Crotonobetaine [extracellular space] => ADP [cytosol] + Crotonobetaine [cytosol] + H+ [cytosol] + Phosphate [cytosol] | several | - | AWM73_RS04440 [WP_013669043_1] and AWM73_RS04445 [WP_060778257_1] and AWM73_RS04455 [WP_060778258_1] and AWM73_RS04450 [WP_060779064_1] | -
Cytidine transport in via proton symport | Cytidine [extracellular space] + H+ [extracellular space] => Cytidine [cytosol] + H+ [cytosol] | several | - | WP_060778821.1 | -
D-alanine transport via proton symport | D-Alanine [extracellular space] + H+ [extracellular space] <=> D-Alanine [cytosol] + H+ [cytosol] | several | - | AWM73_RS01205 [WP_060777705_1] or AWM73_RS06185 [WP_060778560_1] | -
Dodecanoate transport via proton symport | Dodecanoate (n-C12:0) [periplasm] + H+ [periplasm] => Dodecanoate (n-C12:0) [cytosol] + H+ [cytosol] | several | - | - | -
Dihydroxyacetone transport via facilitated diffusion | Dihydroxyacetone [extracellular space] <=> Dihydroxyacetone [cytosol] | several | - | - | -
Dipeptide transport via ABC system  cgly | ATP [cytosol] + H2O [cytosol] + Cys-Gly [extracellular space] => ADP [cytosol] + Cys-Gly [cytosol] + H+ [cytosol] + Phosphate [cytosol] | several | - | opp3b [WP_013669345_1] and opp3C [WP_060777825_1] and AWM73_RS01845 [WP_060777826_1] and AWM73_RS05180 [WP_060778384_1] | -
D-serine transport via proton symport | H+ [extracellular space] + D-Serine [extracellular space] <=> H+ [cytosol] + D-Serine [cytosol] | several | - | AWM73_RS01205 [WP_060777705_1] | -
Iron (II) transport via ABC system | ATP [cytosol] + H2O [cytosol] + Fe2+ [extracellular space] => ADP [cytosol] + Fe2+ [cytosol] + H+ [cytosol] + Phosphate [cytosol] | several | - | ylqF [WP_060778235_1] or ychF [WP_060778954_1] | -
Ferric iron uptake, plasma membrane | Fe3+ [extracellular space] => Fe3+ [cytosol] | several | - | - | -
D-fructose transport via PEP:Pyr PTS | Phosphoenolpyruvate [cytosol] + D-Fructose [extracellular space] => D-Fructose 1-phosphate [cytosol] + Pyruvate [cytosol] | several | - | AWM73_RS03470 [WP_060778086_1] or (AWM73_RS02715 [WP_013668503_1] and ptsP [WP_060777977_1] and AWM73_RS03470 [WP_060778086_1]) or (AWM73_RS02715 [WP_013668503_1] and ptsP [WP_060777977_1] and WP_060778846.1 and AWM73_RS07985 [WP_060778847_1] and AWM73_RS07990 [WP_060778848_1] and AWM73_RS07995 [WP_060778849_1]) | -
Galactitol transport via PEP:Pyr PTS | Phosphoenolpyruvate [cytosol] + Galactitol [extracellular space] => Galactitol 1-phosphate [cytosol] + Pyruvate [cytosol] | several | - | AWM73_RS07925 [WP_060778836_1] and AWM73_RS07930 [WP_060778837_1] and AWM73_RS07935 [WP_060778838_1] | -
D-glucosamine transport via PEP:Pyr PTS | Phosphoenolpyruvate [cytosol] + D-Glucosamine [extracellular space] => D-Glucosamine 6-phosphate [cytosol] + Pyruvate [cytosol] | several | - | AWM73_RS02715 [WP_013668503_1] and ptsP [WP_060777977_1] and AWM73_RS04530 [WP_060778271_1] | -
Gamma butyrobetaine transport in via ABC system | ATP [cytosol] + H2O [cytosol] + Gamma-butyrobetaine [extracellular space] => ADP [cytosol] + Gamma-butyrobetaine [cytosol] + H+ [cytosol] + Phosphate [cytosol] | several | - | AWM73_RS04440 [WP_013669043_1] and AWM73_RS04445 [WP_060778257_1] and AWM73_RS04455 [WP_060778258_1] and AWM73_RS04450 [WP_060779064_1] | -
D-glucose transport via PEP:Pyr PTS | Phosphoenolpyruvate [cytosol] + D-Glucose [extracellular space] => D-Glucose 6-phosphate [cytosol] + Pyruvate [cytosol] | several | - | (AWM73_RS05985 [WP_060778523_1] and AWM73_RS07645 [WP_060778784_1]) or (AWM73_RS02715 [WP_013668503_1] and ptsP [WP_060777977_1] and AWM73_RS05985 [WP_060778523_1]) or (AWM73_RS04530 [WP_060778271_1] and AWM73_RS05985 [WP_060778523_1] and AWM73_RS07645 [WP_060778784_1]) | -
D-glucuronate transport via proton symport, reversible | D-Glucuronate [extracellular space] + H+ [extracellular space] <=> D-Glucuronate [cytosol] + H+ [cytosol] | several | - | AWM73_RS04705 [WP_060778302_1] | -
L-glutamine transport via ABC system | ATP [cytosol] + H2O [cytosol] + L-Glutamine [extracellular space] => ADP [cytosol] + L-Glutamine [cytosol] + H+ [cytosol] + Phosphate [cytosol] | several | 3.6.3.21 | AWM73_RS01960 [WP_060777847_1] and AWM73_RS01965 [WP_060777848_1] and AWM73_RS01970 [WP_060777849_1] and WP_060779044.1 | -
L-glutamate transport via ABC system | ATP [cytosol] + H2O [cytosol] + L-Glutamate [extracellular space] => ADP [cytosol] + L-Glutamate [cytosol] + H+ [cytosol] + Phosphate [cytosol] | several | 3.6.3.21 | AWM73_RS00960 [WP_060777663_1] and WP_060778157.1 | -
L glutamate transport via proton symport  reversible | L-Glutamate [extracellular space] + H+ [extracellular space] <=> L-Glutamate [cytosol] + H+ [cytosol] | several | - | AWM73_RS05630 [WP_060778460_1] | -
Na+/glutamate symport | L-Glutamate [extracellular space] + Sodium [extracellular space] => L-Glutamate [cytosol] + Sodium [cytosol] | several | - | AWM73_RS00715 [WP_076340195_1] | -
Glycine betaine transport via ABC system | ATP [cytosol] + H2O [cytosol] + Glycine betaine [extracellular space] => ADP [cytosol] + Glycine betaine [cytosol] + H+ [cytosol] + Phosphate [cytosol] | several | - | (AWM73_RS06750 [WP_060778649_1] and AWM73_RS06755 [WP_060778650_1]) or (WP_060778755.1 and AWM73_RS07490 [WP_060778756_1] and WP_060779092.1) or (AWM73_RS04440 [WP_013669043_1] and AWM73_RS04445 [WP_060778257_1] and AWM73_RS04455 [WP_060778258_1] and AWM73_RS04450 [WP_060779064_1]) | -
Glycine betaine transport via proton symport, reversible | Glycine betaine [extracellular space] + H+ [extracellular space] <=> Glycine betaine [cytosol] + H+ [cytosol] | several | - | - | -
Sn-Glycerol 3-phosphate transport via ABC system | ATP [cytosol] + H2O [cytosol] + Glycerol 3-phosphate [extracellular space] => ADP [cytosol] + Glycerol 3-phosphate [cytosol] + H+ [cytosol] + Phosphate [cytosol] | several | 3.6.3.20 | AWM73_RS05915 [WP_060778511_1] and AWM73_RS06445 [WP_060778609_1] and AWM73_RS06460 [WP_060778611_1] | -
Glycerol transport via uniport (facilitated diffusion) | Glycerol [extracellular space] => Glycerol [cytosol] | several | - | AWM73_RS04970 [WP_060778346_1] | -
Hexadecanoate transport via proton symport | H+ [periplasm] + Hexadecanoate (n-C16:0) [periplasm] => H+ [cytosol] + Hexadecanoate (n-C16:0) [cytosol] | several | - | AWM73_RS03785 [WP_060778145_1] | -
L histidine reversible transport via proton symport | H+ [extracellular space] + L-Histidine [extracellular space] <=> H+ [cytosol] + L-Histidine [cytosol] | several | - | - | -
L-isoleucine transport via ABC system | ATP [cytosol] + H2O [cytosol] + L-Isoleucine [extracellular space] => ADP [cytosol] + H+ [cytosol] + L-Isoleucine [cytosol] + Phosphate [cytosol] | several | - | AWM73_RS00225 [WP_060777527_1] and AWM73_RS00240 [WP_060777529_1] and AWM73_RS00245 [WP_060777530_1] and AWM73_RS00250 [WP_060777531_1] and AWM73_RS00235 [WP_076340191_1] | -
L isoleucine reversible transport via proton symport | H+ [extracellular space] + L-Isoleucine [extracellular space] <=> H+ [cytosol] + L-Isoleucine [cytosol] | several | - | brnQ [WP_060777619_1] or brnQ [WP_060777634_1] or (AWM73_RS04065 [WP_060778193_1] and AWM73_RS04070 [WP_060778194_1]) | -
Inosine transport in via proton symport | H+ [extracellular space] + Inosine [extracellular space] => H+ [cytosol] + Inosine [cytosol] | several | - | - | -
L-leucine transport via ABC system | ATP [cytosol] + H2O [cytosol] + L-Leucine [extracellular space] => ADP [cytosol] + H+ [cytosol] + L-Leucine [cytosol] + Phosphate [cytosol] | several | - | AWM73_RS00225 [WP_060777527_1] and AWM73_RS00240 [WP_060777529_1] and AWM73_RS00245 [WP_060777530_1] and AWM73_RS00250 [WP_060777531_1] and AWM73_RS00235 [WP_076340191_1] | -
L leucine reversible transport via proton symport | H+ [extracellular space] + L-Leucine [extracellular space] <=> H+ [cytosol] + L-Leucine [cytosol] | several | - | brnQ [WP_060777619_1] or brnQ [WP_060777634_1] or (AWM73_RS04065 [WP_060778193_1] and AWM73_RS04070 [WP_060778194_1]) | -
L LACt3 | L-Lactate [cytosol] + H+ [extracellular space] => H+ [cytosol] + L-Lactate [extracellular space] | several | - | AWM73_RS06780 [WP_060778655_1] | -
Malate HNa lactate antiporter | L-Lactate [cytosol] + Sodium [cytosol] + 2 H+ [extracellular space] + L-Malate [extracellular space] => 2 H+ [cytosol] + L-Malate [cytosol] + L-Lactate [extracellular space] + Sodium [extracellular space] | several | - | - | -
Maltose transport via ABC system | ATP [cytosol] + H2O [cytosol] + Maltose [extracellular space] => ADP [cytosol] + H+ [cytosol] + Maltose [cytosol] + Phosphate [cytosol] | several | 3.6.3.19 | - | -
L-methionine transport via ABC system | ATP [cytosol] + H2O [cytosol] + L-Methionine [extracellular space] => ADP [cytosol] + H+ [cytosol] + L-Methionine [cytosol] + Phosphate [cytosol] | several | - | (AWM73_RS02570 [WP_060777953_1] and AWM73_RS02575 [WP_060777954_1] and AWM73_RS05845 [WP_060778497_1]) or (AWM73_RS03760 [WP_060778140_1] and AWM73_RS06240 [WP_060778570_1] and AWM73_RS06245 [WP_060778571_1] and AWM73_RS06250 [WP_060778572_1]) | -
L methionine S oxide transport via ABC system | ATP [cytosol] + H2O [cytosol] + L Methionine S oxide [extracellular space] => ADP [cytosol] + H+ [cytosol] + Phosphate [cytosol] + L Methionine S oxide [cytosol] | several | - | AWM73_RS03760 [WP_060778140_1] and AWM73_RS06240 [WP_060778570_1] and AWM73_RS06245 [WP_060778571_1] and AWM73_RS06250 [WP_060778572_1] | -
L methionine R oxide transport via ABC system | ATP [cytosol] + H2O [cytosol] + L methionine R oxide [extracellular space] => ADP [cytosol] + H+ [cytosol] + Phosphate [cytosol] + L methionine R oxide [cytosol] | several | - | AWM73_RS03760 [WP_060778140_1] and AWM73_RS06240 [WP_060778570_1] and AWM73_RS06245 [WP_060778571_1] and AWM73_RS06250 [WP_060778572_1] | -
Magnesium transport via ABC system | ATP [cytosol] + H2O [cytosol] + Magnesium [extracellular space] => ADP [cytosol] + H+ [cytosol] + Magnesium [cytosol] + Phosphate [cytosol] | several | 3.6.3.2 | AWM73_RS08650 [WP_060778972_1] | -
Magnesium transport in/out via permease (no H+) | Magnesium [extracellular space] => Magnesium [cytosol] | several | - | mgtE [WP_060777963_1] | -
Mannitol transport via PEP:Pyr PTS | Phosphoenolpyruvate [cytosol] + D-Mannitol [extracellular space] => D-Mannitol 1-phosphate [cytosol] + Pyruvate [cytosol] | several | - | (AWM73_RS00985 [WP_013669286_1] and AWM73_RS00975 [WP_060777666_1]) or (AWM73_RS02715 [WP_013668503_1] and AWM73_RS00975 [WP_060777666_1] and ptsP [WP_060777977_1]) | -
Manganese transport in via proton symport | H+ [extracellular space] + Mn2+ [extracellular space] => H+ [cytosol] + Mn2+ [cytosol] | several | - | - | -
Methanesulfonate transport via ABC system | ATP [cytosol] + H2O [cytosol] + Methanesulfonate [extracellular space] => ADP [cytosol] + H+ [cytosol] + Methanesulfonate [cytosol] + Phosphate [cytosol] | several | - | - | -
Pdima translocase | Phthiocerol dimycocerosate A (Mtb) [cytosol] => Phthiocerol dimycocerosate A (Mtb) [extracellular space] | several | - | - | -
L phenylalanine reversible transport via proton symport | H+ [extracellular space] + L-Phenylalanine [extracellular space] <=> H+ [cytosol] + L-Phenylalanine [cytosol] | several | - | - | -
Phosphate transport via ABC system | ATP [cytosol] + H2O [cytosol] + Phosphate [extracellular space] => ADP [cytosol] + H+ [cytosol] + 2 Phosphate [cytosol] | several | 3.6.3.27 | WP_013669691.1 or (WP_013669691.1 and AWM73_RS01070 [WP_060777683_1] and pstC [WP_060777684_1] and pstA [WP_060777685_1]) | -
Inorganic diphosphatase (sodium translocation) | H2O [cytosol] + Sodium [cytosol] + Diphosphate [cytosol] => H+ [cytosol] + 2 Phosphate [cytosol] + Sodium [extracellular space] | several | - | - | -
L-proline transport via ABC system | ATP [cytosol] + H2O [cytosol] + L-Proline [extracellular space] => ADP [cytosol] + H+ [cytosol] + Phosphate [cytosol] + L-Proline [cytosol] | several | - | (AWM73_RS06750 [WP_060778649_1] and AWM73_RS06755 [WP_060778650_1]) or (WP_060778755.1 and AWM73_RS07490 [WP_060778756_1] and WP_060779092.1) or (AWM73_RS04440 [WP_013669043_1] and AWM73_RS04445 [WP_060778257_1] and AWM73_RS04455 [WP_060778258_1] and AWM73_RS04450 [WP_060779064_1]) | -
Raffinose transport in via proton symport | H+ [extracellular space] + Raffinose [extracellular space] => H+ [cytosol] + Raffinose [cytosol] | several | - | - | -
Riboflavin transport in via proton symport | H+ [extracellular space] + Riboflavin [extracellular space] => H+ [cytosol] + Riboflavin [cytosol] | several | - | AWM73_RS03205 [WP_060778061_1] | -
SKMt2 | H+ [extracellular space] + Shikimate [extracellular space] <=> H+ [cytosol] + Shikimate [cytosol] | several | - | - | -
Sulfur diffusion | Sulfur [extracellular space] <=> Sulfur [cytosol] | several | - | none (spontaneous) | -
Sucrose transport via PEP:Pyr PTS | Phosphoenolpyruvate [cytosol] + Sucrose [extracellular space] => Pyruvate [cytosol] + Sucrose 6-phosphate [cytosol] | several | - | AWM73_RS06390 [WP_060778598_1] or (AWM73_RS02715 [WP_013668503_1] and ptsP [WP_060777977_1] and AWM73_RS08095 [WP_060778869_1]) | -
Taurine transport via ABC system | ATP [cytosol] + H2O [cytosol] + Taurine [extracellular space] => ADP [cytosol] + H+ [cytosol] + Phosphate [cytosol] + Taurine [cytosol] | several | 3.6.3.36 | AWM73_RS08470 [WP_060778939_1] and WP_076340233.1 and WP_082702896.1 | -
Thymidine transport in via proton symport | H+ [extracellular space] + Thymidine [extracellular space] => H+ [cytosol] + Thymidine [cytosol] | several | - | WP_060778821.1 | -
Trehalose transport via PEP:Pyr PTS | Phosphoenolpyruvate [cytosol] + Trehalose [extracellular space] => Pyruvate [cytosol] + Alpha,alpha'-Trehalose 6-phosphate [cytosol] | several | 2.7.1.69 | - | -
Tetradecanoate transport via proton symport | H+ [periplasm] + Tetradecanoate (n-C14:0) [periplasm] => H+ [cytosol] + Tetradecanoate (n-C14:0) [cytosol] | several | - | - | -
Uracil transport in via proton symport | H+ [extracellular space] + Uracil [extracellular space] => H+ [cytosol] + Uracil [cytosol] | several | - | WP_060778630.1 | -
Urate permease | H+ [extracellular space] + Urate [extracellular space] <=> H+ [cytosol] + Urate [cytosol] | several | - | AWM73_RS07595 [WP_060778774_1] | -
L-valine transport via ABC system | ATP [cytosol] + H2O [cytosol] + L-Valine [extracellular space] => ADP [cytosol] + H+ [cytosol] + Phosphate [cytosol] + L-Valine [cytosol] | several | - | AWM73_RS00225 [WP_060777527_1] and AWM73_RS00240 [WP_060777529_1] and AWM73_RS00245 [WP_060777530_1] and AWM73_RS00250 [WP_060777531_1] and AWM73_RS00235 [WP_076340191_1] | -
L valine reversible transport via proton symport | H+ [extracellular space] + L-Valine [extracellular space] <=> H+ [cytosol] + L-Valine [cytosol] | several | - | brnQ [WP_060777619_1] or brnQ [WP_060777634_1] or (AWM73_RS04065 [WP_060778193_1] and AWM73_RS04070 [WP_060778194_1]) | -
Xanthine transport in via proton symport | H+ [extracellular space] + Xanthine [extracellular space] => H+ [cytosol] + Xanthine [cytosol] | several | - | AWM73_RS07595 [WP_060778774_1] | -
Calcium efflux  via ABC system | ATP [cytosol] + Calcium [cytosol] + H2O [cytosol] => ADP [cytosol] + H+ [cytosol] + Phosphate [cytosol] + Calcium [extracellular space] | several | 3.6.3, 3.6.3.8 | AWM73_RS05015 [WP_060778354_1] | -
Citrate transport in via Ca complex | Calcium [extracellular space] + Citrate [extracellular space] + H+ [extracellular space] => Calcium [cytosol] + Citrate [cytosol] + H+ [cytosol] | several | - | AWM73_RS08040 [WP_060778858_1] | -
Copper transport via ABC system | ATP [cytosol] + H2O [cytosol] + Cu2+ [extracellular space] => ADP [cytosol] + Cu2+ [cytosol] + H+ [cytosol] + Phosphate [cytosol] | several | 3.6.3.4 | - | -
Copper export via ATPase | ATP [cytosol] + Cu2+ [cytosol] + H2O [cytosol] => ADP [cytosol] + H+ [cytosol] + Phosphate [cytosol] + Cu2+ [extracellular space] | several | 3.6.3.4 | WP_060778931.1 | -
Formate transport in via proton symport | Formate [extracellular space] + H+ [extracellular space] => Formate [cytosol] + H+ [cytosol] | several | - | AWM73_RS04930 [WP_060778341_1] | -
Formate transport out via proton antiport | Formate [cytosol] + H+ [extracellular space] => H+ [cytosol] + Formate [extracellular space] | several | - | AWM73_RS04930 [WP_060778341_1] | -
Nitrite transport in via proton symport, reversible | H+ [extracellular space] + Nitrite [extracellular space] <=> H+ [cytosol] + Nitrite [cytosol] | several | - | AWM73_RS04930 [WP_060778341_1] | -
Nitrite transport out via proton antiport | Nitrite [cytosol] + H+ [extracellular space] => H+ [cytosol] + Nitrite [extracellular space] | several | - | AWM73_RS04930 [WP_060778341_1] | -
Zinc transport out via antiport | Zinc [cytosol] + H+ [extracellular space] + Potassium [extracellular space] => H+ [cytosol] + Potassium [cytosol] + Zinc [extracellular space] | several | - | WP_082702886.1 | -
Zinc transport via ABC system | ATP [cytosol] + H2O [cytosol] + Zinc [extracellular space] => ADP [cytosol] + H+ [cytosol] + Phosphate [cytosol] + Zinc [cytosol] | several | 3.6.3.5 | AWM73_RS01580 [WP_060777777_1] and AWM73_RS01585 [WP_060777778_1] and AWM73_RS01590 [WP_060777779_1] | -

Genes: nagE, AWM73_RS00225, AWM73_RS00240, AWM73_RS00245, AWM73_RS00250, AWM73_RS00235, AWM73_RS05015, AWM73_RS08715, WP_082702886.1, AWM73_RS06750, AWM73_RS06755, AWM73_RS04440, AWM73_RS04445, AWM73_RS04455, AWM73_RS04450, AWM73_RS08040, AWM73_RS00390, AWM73_RS00395, AWM73_RS06825, AWM73_RS06830, AWM73_RS06835, AWM73_RS08690, AWM73_RS08695, AWM73_RS08700, WP_060778931.1, WP_060778821.1, AWM73_RS01205, AWM73_RS06185, opp3b, opp3C, AWM73_RS01845, AWM73_RS05180, ylqF, ychF, AWM73_RS04930, AWM73_RS03470, AWM73_RS02715, ptsP, WP_060778846.1, AWM73_RS07985, AWM73_RS07990, AWM73_RS07995, AWM73_RS07925, AWM73_RS07930, AWM73_RS07935, AWM73_RS04530, AWM73_RS05985, AWM73_RS07645, AWM73_RS04705, AWM73_RS01960, AWM73_RS01965, AWM73_RS01970, WP_060779044.1, AWM73_RS00960, WP_060778157.1, AWM73_RS05630, AWM73_RS00715, WP_060778755.1, AWM73_RS07490, WP_060779092.1, AWM73_RS05915, AWM73_RS06445, AWM73_RS06460, AWM73_RS04970, AWM73_RS03785, brnQ, AWM73_RS04065, AWM73_RS04070, AWM73_RS06780, AWM73_RS02570, AWM73_RS02575, AWM73_RS05845, AWM73_RS03760, AWM73_RS06240, AWM73_RS06245, AWM73_RS06250, AWM73_RS08650, mgtE, AWM73_RS00985, AWM73_RS00975, WP_013669691.1, AWM73_RS01070, pstC, pstA, AWM73_RS03205, AWM73_RS06390, AWM73_RS08095, AWM73_RS08470, WP_076340233.1, WP_082702896.1, WP_060778630.1, AWM73_RS07595, AWM73_RS01580, AWM73_RS01585, AWM73_RS01590

Subsystem: Transport